Organism: Solanum tuberosum. PlantSEED functional roles with their genes and reactions; genes were assigned by protein similarity to curated Arabidopsis enzymes.

Glycerol-3-phosphate dehydrogenase [NAD+] (EC 1.1.1.8)
  genes: PGSC0003DMP400029113, PGSC0003DMP400011956, PGSC0003DMP400022522, PGSC0003DMP400012339
  NAD + Glycerol-3-phosphate <=> NADH + H+ + Glycerone-phosphate
Glycerol-3-phosphate acyltransferase (EC 2.3.1.15)
  genes: PGSC0003DMP400021743, PGSC0003DMP400030233, PGSC0003DMP400026042
  Glycerol-3-phosphate + Acyl-[acyl-carrier protein] <=> ACP + ACYL-SN-GLYCEROL-3P
  Glycerol-3-phosphate + Palmitoyl-CoA <=> CoA + 1-Palmitoylglycerol 3-phosphate
  Glycerol-3-phosphate + strcoa <=> CoA + 1-octadecanoyl-sn-glycerol 3-phosphate
1-acyl-sn-glycerol-3-phosphate acyltransferase (EC 2.3.1.51)
  genes: PGSC0003DMP400014340, PGSC0003DMP400029514, PGSC0003DMP400043680, PGSC0003DMP400048433, PGSC0003DMP400019663, PGSC0003DMP400016676
  Acyl-[acyl-carrier protein] + ACYL-SN-GLYCEROL-3P <=> ACP + L-PHOSPHATIDATE
  Palmitoyl-CoA + 1-Palmitoylglycerol 3-phosphate <=> CoA + dipalmitoyl phosphatidate
Phosphatidate cytidylyltransferase (EC 2.7.7.41)
  genes: PGSC0003DMP400045124, PGSC0003DMP400010847, PGSC0003DMP400038441
  CTP + H+ + dipalmitoyl phosphatidate <=> PPi + CDP-1,2-dipalmitoylglycerol
  CTP + H+ + 1,2-(9Z-octadecenoyl)-sn-glycero-3-phosphate <=> PPi + CDP-1,2-dioctadecenoylglycerol
CDP-diacylglycerol--glycerol-3-phosphate 3-phosphatidyltransferase (EC 2.7.8.5)
  genes: PGSC0003DMP400055607
  Glycerol-3-phosphate + CDP-1,2-dipalmitoylglycerol <=> CMP + H+ + 1,2-dipalmitoyl-phosphatidylglycerol-phosphate
  Glycerol-3-phosphate + CDP-1-18:1(9Z)-2-16:0-glycerol <=> CMP + H+ + phosphatidylglycerophosphate (1-18:1(9Z), 2-16:1)

PlantSEED subsystem: CDP-diacylglycerol biosynthesis.
Class: Lipids
MetaCyc pathways covered: CDP-diacylglycerol biosynthesis I; CDP-diacylglycerol biosynthesis II